Hexose metabolism in Duncaniella freteri

Class: Carbohydrate metabolism. Proteins placed by automatic annotation (unreviewed entries).

Member: aldose 1-epimerase (EC 5.1.3.3). Genes: EZ315_01090 (A0A4Z0V6A9), EZ315_02235 (A0A4Z0V836)
  alpha-D-glucose = beta-D-glucose [RHEA:10264]
